N-acetylneuraminate metabolism in Eurystomus gularis

Class: Amino-sugar metabolism. Proteins placed by automatic annotation (unreviewed entries).

Member: N-acylneuraminate cytidylyltransferase (EC 2.7.7.43). Genes: Cmas (EURGUL_R12800, A0A7L4DMW2)
  an N-acylneuraminate + CTP = a CMP-N-acyl-beta-neuraminate + diphosphate [RHEA:11344]
